Phytoene biosynthesis in Brevibacterium jeotgali

Class: Carotenoid biosynthesis. Proteins placed by automatic annotation (unreviewed entries).

Other members. Genes: BJEO58_02639 (A0A2H1L807)
